Organism: Homo sapiens
Evidence: text mining, prediction, high-throughput screens or automatic expansion of pathway diagrams; not curated as such by hand

Text-mined or predicted regulation:
Transcription factors without a cited paper, each regulates transcription of [this gene product]: CTCF [ENCODE-proximal, HOCOMOCO, JASPAR, PAZAR, DoRothEA confidence C]; CTCFL, RAD21 [ENCODE-proximal]; E2F4, EGR1, FOXA1, FOXP1, HNF4A, TFAP2C, ZNF263 [PAZAR, DoRothEA confidence D]; ZNF384 [ReMap, DoRothEA confidence D]

Target: VPS37D
Identifier: Q86XT2
Protein name: Vacuolar protein sorting-associated protein 37D